Carbohydrate-active enzymes of one genome, by CAZy family (locus or protein name [GenBank protein]).
Glycoside Hydrolases (GH) in 121 proteins; GlycosylTransferases (GT) in 57 proteins; Polysaccharide Lyases (PL) in 9 proteins; Carbohydrate Esterases (CE) in 14 proteins; Carbohydrate-Binding Modules (CBM) in 12 proteins

GH2 (14): ATDW_12190 [BEV10723.1]; ATDW_12210 [BEV10725.1]; ATDW_27280 [BEV12232.1]; ATDW_23610 [BEV11865.1]; ATDW_18630 [BEV11367.1]; ATDW_27290 [BEV12233.1]; ATDW_34120 [BEV12916.1]; ATDW_17570 [BEV11261.1]; ATDW_33410 [BEV12845.1]; ATDW_34830 [BEV12987.1]; ATDW_27120 [BEV12216.1]; ATDW_34160 [BEV12920.1]; ATDW_35760 [BEV13080.1]; ATDW_34230 [BEV12927.1]
GH3 (10): ATDW_12130 [BEV10717.1]; ATDW_11930 (NagZ) [BEV10697.1]; ATDW_12300 (BglX) [BEV10734.1]; ATDW_14460 [BEV10950.1]; ATDW_14850 [BEV10989.1]; ATDW_22700 [BEV11774.1]; ATDW_17730 [BEV11277.1]; ATDW_33390 [BEV12843.1]; ATDW_34820 [BEV12986.1]; ATDW_33370 [BEV12841.1]
GH5 (2): ATDW_28830 [BEV12387.1]; ATDW_27230 [BEV12227.1]
GH5+CBM6 (1): ATDW_07970 [BEV10301.1]
GH5+CBM85 (1): ATDW_24600 [BEV11964.1]
GH9 (2): ATDW_27240 [BEV12228.1]; ATDW_30640 [BEV12568.1]
GH10 (3): ATDW_04520 [BEV09956.1]; ATDW_04080 [BEV09912.1]; ATDW_22650 [BEV11769.1]
GH13 (2): ATDW_12090 [BEV10713.1]; ATDW_07360 [BEV10240.1]
GH15 (2): ATDW_18870 [BEV11391.1]; ATDW_24780 [BEV11982.1]
GH16 (4): ATDW_21440 [BEV11648.1]; ATDW_20440 [BEV11548.1]; ATDW_22310 [BEV11735.1]; ATDW_20560 [BEV11560.1]
GH18+CE4+GT2 (1): ATDW_11470 [BEV10651.1]
GH19 (2): ATDW_16330 [BEV11137.1]; ATDW_14190 [BEV10923.1]
GH20 (1): ATDW_22290 [BEV11733.1]
GH23 (6): ATDW_11660 [BEV10670.1]; ATDW_13790 [BEV10883.1]; ATDW_24360 [BEV11940.1]; ATDW_25720 [BEV12076.1]; ATDW_31310 [BEV12635.1]; ATDW_29770 [BEV12481.1]
GH24 (1): ATDW_09200 [BEV10424.1]
GH27 (2): ATDW_08150 [BEV10319.1]; ATDW_32520 [BEV12756.1]
GH27+CBM51 (1): ATDW_22660 [BEV11770.1]
GH28 (3): ATDW_00920 [BEV09596.1]; ATDW_04140 [BEV09918.1]; ATDW_19850 [BEV11489.1]
GH29 (4): ATDW_27260 [BEV12230.1]; ATDW_34770 [BEV12981.1]; ATDW_27250 [BEV12229.1]; ATDW_34190 [BEV12923.1]
GH31 (3): ATDW_12870 [BEV10791.1]; ATDW_34200 [BEV12924.1]; ATDW_22720 [BEV11776.1]
GH35 (3): ATDW_12880 [BEV10792.1]; ATDW_28660 [BEV12370.1]; ATDW_34810 [BEV12985.1]
GH35+CBM32 (1): ATDW_34600 [BEV12964.1]
GH36 (1): ATDW_04660 [BEV09970.1]
GH39 (2): ATDW_27180 [BEV12222.1]; ATDW_17580 [BEV11262.1]
GH42 (1): ATDW_27170 [BEV12221.1]
GH43 (4): ATDW_11750 [BEV10679.1]; ATDW_34220 [BEV12926.1]; ATDW_34460 [BEV12950.1]; ATDW_33850 [BEV12889.1]
GH43+CBM91 (6): ATDW_04550 [BEV09959.1]; ATDW_04510 [BEV09955.1]; ATDW_04530 [BEV09957.1]; ATDW_27270 [BEV12231.1]; ATDW_23580 [BEV11862.1]; ATDW_33190 [BEV12823.1]
GH43+GH35 (1): ATDW_20210 [BEV11525.1]
GH51 (4): ATDW_24760 [BEV11980.1]; ATDW_22680 [BEV11772.1]; ATDW_34210 [BEV12925.1]; ATDW_22690 [BEV11773.1]
GH53 (1): ATDW_12150 [BEV10719.1]
GH55 (1): ATDW_34510 [BEV12955.1]
GH67 (1): ATDW_22450 [BEV11749.1]
GH74 (1): ATDW_00060 [BEV09510.1]
GH84 (1): ATDW_34750 [BEV12979.1]
GH89 (1): ATDW_34260 [BEV12930.1]
GH92 (2): ATDW_34790 [BEV12983.1]; ATDW_33920 [BEV12896.1]
GH92+CBM32 (1): ATDW_34150 [BEV12919.1]
GH94 (1): ATDW_11400 [BEV10644.1]
GH95 (2): ATDW_33200 [BEV12824.1]; ATDW_34290 [BEV12933.1]
GH97 (3): ATDW_11340 (fragment) [BEV10638.1]; ATDW_34350 [BEV12939.1]; ATDW_18540 [BEV11358.1]
GH102 (1): ATDW_00810 [BEV09585.1]
GH103 (1): ATDW_13860 [BEV10890.1]
GH105 (4): ATDW_35750 [BEV13079.1]; ATDW_19840 [BEV11488.1]; ATDW_34070 [BEV12911.1]; ATDW_20200 [BEV11524.1]
GH115 (1): ATDW_34170 [BEV12921.1]
GH125 (1): ATDW_34800 [BEV12984.1]
GH130 (3): ATDW_04930 [BEV09997.1]; ATDW_35010 [BEV13005.1]; ATDW_34900 [BEV12994.1]
GH144 (1): ATDW_12330 [BEV10737.1]
GH146 (2): ATDW_11430 [BEV10647.1]; ATDW_11740 [BEV10678.1]
GH159 (1): ATDW_11070 [BEV10611.1]
GHnc (2): ATDW_29990 [BEV12503.1]; ATDW_36340 [BEV13138.1]
GT1 (1): ATDW_09530 [BEV10457.1]
GT2 (20): ATDW_03490 [BEV09853.1]; ATDW_16010 [BEV11105.1]; ATDW_16460 [BEV11150.1]; ATDW_20830 (fragment) [BEV11587.1]; ATDW_20820 (fragment) [BEV11586.1]; ATDW_20620 [BEV11566.1]; ATDW_21890 [BEV11693.1]; ATDW_29810 [BEV12485.1]; ATDW_19530 [BEV11457.1]; ATDW_31620 [BEV12666.1]; ATDW_20570 (fragment) [BEV11561.1]; ATDW_28920 [BEV12396.1]; ATDW_20800 (fragment) [BEV11584.1]; ATDW_21920 [BEV11696.1]; ATDW_20490 [BEV11553.1]; ATDW_20650 [BEV11569.1]; ATDW_21100 [BEV11614.1]; ATDW_31350 [BEV12639.1]; ATDW_21880 (fragment) [BEV11692.1]; ATDW_31320 [BEV12636.1]
GT2+GT2 (1): ATDW_21170 [BEV11621.1]
GT4 (14): ATDW_01830 [BEV09687.1]; ATDW_03890 [BEV09893.1]; ATDW_04920 [BEV09996.1]; ATDW_14620 [BEV10966.1]; ATDW_02530 [BEV09757.1]; ATDW_20530 (fragment) [BEV11557.1]; ATDW_20750 [BEV11579.1]; ATDW_20850 [BEV11589.1]; ATDW_32150 [BEV12719.1]; ATDW_19390 (fragment) [BEV11443.1]; ATDW_20740 [BEV11578.1]; ATDW_20380 [BEV11542.1]; ATDW_20840 [BEV11588.1]; ATDW_20540 [BEV11558.1]
GT4+GT2 (1): ATDW_21130 [BEV11617.1]
GT8 (1): ATDW_20760 [BEV11580.1]
GT9 (1): ATDW_09360 [BEV10440.1]
GT19 (1): ATDW_28540 (LpxB) [BEV12358.1]
GT20 (1): ATDW_24790 (OtsA) [BEV11983.1]
GT26 (1): ATDW_18440 (fragment) [BEV11348.1]
GT28 (1): ATDW_16310 (MurG) [BEV11135.1]
GT30 (1): ATDW_32460 [BEV12750.1]
GT39 (1): ATDW_14370 [BEV10941.1]
GT41 (1): ATDW_19990 [BEV11503.1]
GT51 (4): ATDW_01270 (PbpC) [BEV09631.1]; ATDW_18380 (MtgA) [BEV11342.1]; ATDW_30030 [BEV12507.1]; ATDW_22170 [BEV11721.1]
GT119 (2): ATDW_16320 [BEV11136.1]; ATDW_14740 (RodA) [BEV10978.1]
GTnc (3): ATDW_20610 [BEV11565.1]; ATDW_20430 [BEV11547.1]; ATDW_19620 (PseG) [BEV11466.1]
PL1 (1): ATDW_11480 [BEV10652.1]
PL10 (3): ATDW_11440 (PelA) [BEV10648.1]; ATDW_22930 [BEV11797.1]; ATDW_34090 (PelA) [BEV12913.1]
PL11 (1): ATDW_02730 [BEV09777.1]
PL22 (2): ATDW_02670 [BEV09771.1]; ATDW_34060 [BEV12910.1]
PL26 (1): ATDW_02750 [BEV09779.1]
PL42 (1): ATDW_17080 [BEV11212.1]
CE2 (1): ATDW_24720 [BEV11976.1]
CE4 (2): ATDW_18620 (fragment) [BEV11366.1]; ATDW_24880 (PuuE) [BEV11992.1]
CE8 (3): ATDW_33150 [BEV12819.1]; ATDW_23930 [BEV11897.1]; ATDW_23600 [BEV11864.1]
CE9 (1): ATDW_15410 (NagA) [BEV11045.1]
CE11 (1): ATDW_15130 [BEV11017.1]
CE12 (3): ATDW_20220 [BEV11526.1]; ATDW_23940 [BEV11898.1]; ATDW_23590 [BEV11863.1]
CE20 (2): ATDW_15500 [BEV11054.1]; ATDW_17430 [BEV11247.1]
CBM50 (1): ATDW_10100 [BEV10514.1]

This is Asticcacaulis sp. DW145.